Beta-alanine biosynthesis III

Organism: Corchorus capsularis
Source: Plant Reactome R-CCP-1119297; GO: beta-alanine biosynthetic process (GO:0019483)

Inferred computationally, by protein orthology, from the curated rice pathway; names of forms and residue numbers follow that pathway's proteins.

Part of: Amino acid biosynthesis

Steps in order:

Step 1. Conversion of dihydrouracil to ureidopropionate
Inputs: H2O + 5,6-Dihydrouracil
Outputs: UPROP
Compartment: cytosol
Enzyme or catalyst: Homologues of dihydropyrimidinase, dihydropyrimidinase activity (EC 3.5.2.2)
Where:
  UPROP = N-carbamoyl-beta-alaninate
  Homologues of dihydropyrimidinase = any of CCACVL1_09217, CCACVL1_09218
Next: step 2

Step 2. Formation of Beta-alanine from ureidopropionate
Inputs: H2O + UPROP
Outputs: NH3 + CO2 + b-Ala
Compartment: cytosol
Enzyme or catalyst: CCACVL1_10321, beta-ureidopropionase activity (EC 3.5.1.6)
Where:
  b-Ala = beta-alanine zwitterion

Participating genes (3): CCACVL1_09217, CCACVL1_09218, CCACVL1_10321